Arginine and proline metabolism in Oxobacter pfennigii DSM 3222
Subsystem of EMBL GEMs Oxobacter pfennigii DSM 3222, a genome-scale metabolic model of Oxobacter pfennigii DSM 3222. It holds 29 reactions and 30 genes.
The model file names no subsystems; reactions are grouped by the subsystem or pathway that their identifiers have in BiGG, VMH, KEGG or MetaCyc, so a group may be only a fragment of its pathway.

- S-Adenosyl-L-methionine + H+ => S-Adenosylmethioninamine + CO2 in the cytosol. Adenosylmethionine decarboxylase (EC 4.1.1.50), encoded by WP_054873800.1 or WP_054874416.1.
- S-Adenosylmethioninamine + Putrescine => 5-Methylthioadenosine + H+ + Spermidine in the cytosol. Spermidine synthase (EC 2.5.1.16), encoded by WP_054876346.1.
- 5-Methylthioadenosine + Phosphate => Adenine + 5-Methylthio-5-deoxy-D-ribose 1-phosphate in the cytosol. 5  methylthioadenosine phosphorylase (EC 2.4.2.28), encoded by WP_054875380.1.
- 5-Methylthio-5-deoxy-D-ribose 1-phosphate <=> 5-Methylthio-5-deoxy-D-ribulose 1-phosphate in the cytosol. 5-methylthioribose-1-phosphate isomerase (EC 5.3.1.23), encoded by WP_054874871.1.
- 5-Methylthio-5-deoxy-D-ribulose 1-phosphate => H2O + 2,3-diketo-5-methylthio-1-phosphopentane in the cytosol. 5-Methylthio-5-deoxy-D-ribulose 1-phosphate dehydratase (EC 4.2.1.109), no gene assigned.
- H2O + L-Prolinylglycine => Glycine + L-Proline in the cytosol. Aminopeptidase (pro-gly), encoded by WP_054874073.1.
- 2 ATP + L-Glutamine + H2O + Bicarbonate => 2 ADP + Carbamoyl phosphate + L-Glutamate + 2 H+ + Phosphate in the cytosol. Carbamoyl-phosphate synthase (glutamine-hydrolysing) (EC 6.3.5.5), encoded by (WP_054873569.1 and WP_054877052.1) or (WP_054877052.1 and WP_054877053.1).
- Carbamoyl phosphate + Ornithine <=> L-Citrulline + H+ + Phosphate in the cytosol. Ornithine carbamoyltransferase (EC 2.1.3.3), encoded by WP_054874721.1.
- L-Aspartate + ATP + L-Citrulline => AMP + N(omega)-(L-Arginino)succinate + H+ + Diphosphate in the cytosol. Argininosuccinate synthase (EC 6.3.4.5), encoded by WP_054875373.1.
- N(omega)-(L-Arginino)succinate <=> L-Arginine + Fumarate in the cytosol. Argininosuccinate lyase (EC 4.3.2.1), encoded by WP_054875374.1.
- L-Arginine + H+ => Agmatine + CO2 in the cytosol. Arginine decarboxylase (EC 4.1.1.19), encoded by WP_054874174.1 or WP_083480011.1.
- Agmatine + H2O => Putrescine + Urea in the cytosol. Agmatinase (EC 3.5.3.11), encoded by WP_083479972.1.
- 2-Oxoglutarate + Putrescine => 4-Aminobutanal + L-Glutamate in the cytosol. Putrescine Transaminase (EC 2.6.1.82), encoded by WP_054875706.1 or WP_054876260.1.
- 4-Aminobutanal + H2O + NAD+ => 4-Aminobutanoate + 2 H+ + NADH in the cytosol. Aminobutyraldehyde dehydrogenase (EC 1.2.1.3), encoded by WP_054877170.1.
- 4-Aminobutanoate + 2-Oxoglutarate => L-Glutamate + Succinic semialdehyde in the cytosol. 4-aminobutyrate transaminase (EC 2.6.1.19), encoded by WP_054873462.1 or WP_054873993.1 or WP_054876260.1.
- Acetyl-CoA + L-Glutamate => N-Acetyl-L-glutamate + CoA + H+ in the cytosol. N-acetylglutamate synthase (EC 2.3.1.1), encoded by WP_054873500.1 or WP_054874118.1.
- N-Acetyl-L-glutamate + ATP => N-Acetyl-L-glutamyl 5-phosphate + ADP in the cytosol. Acetylglutamate kinase (EC 2.7.2.8), encoded by WP_083479650.1.
- N-Acetyl-L-glutamate 5-semialdehyde + NADP+ + Phosphate <=> N-Acetyl-L-glutamyl 5-phosphate + H+ + NADPH in the cytosol. N-acetyl-g-glutamyl-phosphate reductase (EC 1.2.1.38), encoded by WP_054873499.1.
- N2-Acetyl-L-ornithine + 2-Oxoglutarate <=> N-Acetyl-L-glutamate 5-semialdehyde + L-Glutamate in the cytosol. Acetylornithine transaminase (EC 2.6.1.11), encoded by WP_054873462.1 or WP_054873677.1.
- N-Acetyl-L-glutamate 5-semialdehyde + H2O => Acetate + L-Glutamate 5-semialdehyde in the cytosol. N-acetylornithine deacetylase, no gene assigned.
- L-Glutamate 5-semialdehyde => 1-Pyrroline-5-carboxylate + H+ + H2O in the cytosol. L-glutamate 5-semialdehyde dehydratase (spontaneous), spontaneous (no gene).
- 1-Pyrroline-5-carboxylate + 2 H+ + NADPH => NADP+ + L-Proline in the cytosol. Pyrroline-5-carboxylate reductase (EC 1.5.1.2), encoded by WP_054873809.1.
- 1-Pyrroline-5-carboxylate + 2 H+ + NADH => NAD+ + L-Proline in the cytosol. Pyrroline-5-carboxylate reductase(nadh) (EC 1.5.99.8), encoded by WP_054873809.1.
- ATP + L-Glutamate => ADP + L-Glutamate 5-phosphate in the cytosol. Glutamate 5-kinase (EC 2.7.2.11), encoded by WP_054875099.1 or WP_054876571.1.
- L-Glutamate 5-phosphate + H+ + NADPH => L-Glutamate 5-semialdehyde + NADP+ + Phosphate in the cytosol. Glutamate-5-semialdehyde dehydrogenase (EC 1.2.1.41), encoded by WP_054876846.1.
- L-Glutamate 5-phosphate + H+ + NADH => L-Glutamate 5-semialdehyde + NAD+ + Phosphate in the cytosol. Glutamate 5 semialdehyde dehydrogenase (EC 1.2.1.41), encoded by WP_054876846.1.
- L-Glutamate + 2-keto-4-methylthiobutyrate => 2-Oxoglutarate + L-Methionine in the cytosol. 2-keto-4-methylthiobutyrate transamination (EC 2.6.1.5, 2.6.1.57), encoded by WP_083480099.1.
- 2-Oxoglutarate + Ornithine => L-Glutamate + L-Glutamate 5-semialdehyde in the cytosol. Ornithine transaminase (EC 2.6.1.13), encoded by WP_054873677.1 or WP_054875706.1.
- H+ + Ornithine => CO2 + Putrescine in the cytosol. Ornithine Decarboxylase (EC 4.1.1.17), encoded by WP_054874174.1.

Genes: WP_054873462.1, WP_054873993.1, WP_054876260.1, WP_054877170.1, WP_083479650.1, WP_054873500.1, WP_054874118.1, WP_054873677.1, WP_054873800.1, WP_054874416.1, WP_083479972.1, WP_054873499.1, WP_054874073.1, WP_054874174.1, WP_083480011.1, WP_054875374.1, WP_054875373.1, WP_054873569.1, WP_054877052.1, WP_054877053.1, WP_054876846.1, WP_054875099.1, WP_054876571.1, WP_054875380.1, WP_054874871.1, WP_054874721.1, WP_054875706.1, WP_054873809.1, WP_054876346.1, WP_083480099.1